Glyoxylate and dicarboxylate metabolism - Trypanosoma brucei brucei
KEGG pathway tbr00630
Organism: Trypanosoma brucei brucei (Eukaryotes > Protists > Euglenozoa > Kinetoplasts)
The steps and any description are KEGG's general ones. This genome's genes are matched to them by orthology.
Class: Metabolism > Carbohydrate metabolism

Glyoxylate cycle (module M00012, partly present):
1. Acetyl-CoA + Oxaloacetate <=> Citrate. Citrate + CoA <=> Acetyl-CoA + H2O + Oxaloacetate (R00351, EC 2.3.3.1). Catalysed by citrate synthase: Tb10.05.0150.
2. Citrate <=> cis-Aconitate. Citrate <=> cis-Aconitate + H2O (R01325, EC 4.2.1.3). Catalysed by aconitate hydratase: Tb10.61.2880.
3. cis-Aconitate <=> Isocitrate. Isocitrate <=> cis-Aconitate + H2O (R01900, EC 4.2.1.3). Catalysed by aconitate hydratase: Tb10.61.2880.
4. Isocitrate => Glyoxylate. Reaction R00479. No gene is listed for this step.
5. Acetyl-CoA + Glyoxylate => (S)-Malate. Reaction R00472 or R00473 then R10612. No gene is listed for this step.
6. (S)-Malate <=> Oxaloacetate. (S)-Malate + NAD+ <=> Oxaloacetate + NADH + H+ (R00342, EC 1.1.1.37). Catalysed by malate dehydrogenase: Tb11.01.3040; malate dehydrogenase: Tb10.61.0980, Tb10.70.5110, Tb10.70.5120.

Further reactions:
- Glycine => Ammonia. Glycine + Tetrahydrofolate + NAD+ <=> 5,10-Methylenetetrahydrofolate + Ammonia + CO2 + NADH + H+ (R01221, EC 1.4.1.27). Catalysed by glycine cleavage system P protein (glycine dehydrogenase): Tb927.7.1910; dihydrolipoyl dehydrogenase: Tb11.01.8470, Tb927.4.5040, Tb927.3.4390, Tb927.8.7380; glycine cleavage system T protein (aminomethyltransferase): Tb11.01.1440; glycine cleavage system H protein: Tb09.211.1380.
- L-Glutamate => L-Glutamine. ATP + L-Glutamate + Ammonia <=> ADP + Orthophosphate + L-Glutamine (R00253, EC 6.3.1.2). Catalysed by glutamine synthetase: Tb927.7.4970.
- Acetate => Acetyl-CoA. ATP + Acetate + CoA <=> AMP + Diphosphate + Acetyl-CoA (R00235, EC 6.2.1.1). Catalysed by acetyl-CoA synthetase: Tb927.8.2520.

Modules complete in this genome:
- Glycine cleavage system (M00621)
